Pathway: Tyrosine metabolism - Streptomyces lydicus A02
KEGG pathway sld00350
Organism: Streptomyces lydicus A02 (Prokaryotes > Bacteria > Actinomycetota > Streptomyces)
Projected from a reference pathway through KEGG orthologs, so not all of it need apply to this organism.
Class: Metabolism > Amino acid metabolism

## Tyrosine degradation, tyrosine => homogentisate (module M00044, partly present)
Step 1: L-Tyrosine <=> 3-(4-Hydroxyphenyl)pyruvate. L-Tyrosine + 2-Oxoglutarate <=> 3-(4-Hydroxyphenyl)pyruvate + L-Glutamate (R00734, EC 2.6.1.1, 2.6.1.9). Catalysed by aspartate aminotransferase: T261_7830, T261_4647; histidinol-phosphate aminotransferase: T261_4079, T261_6124, T261_6287.
Step 2: 3-(4-Hydroxyphenyl)pyruvate => Homogentisate. 3-(4-Hydroxyphenyl)pyruvate + Oxygen <=> Homogentisate + CO2 (R02521, EC 1.13.11.27). Catalysed by 4-hydroxyphenylpyruvate dioxygenase: T261_5189.
Step 3: Homogentisate => 4-Maleylacetoacetate. Homogentisate + Oxygen <=> 4-Maleylacetoacetate (R02519, EC 1.13.11.5). Catalysed by homogentisate 1,2-dioxygenase: T261_6498.
Step 4: 4-Maleylacetoacetate => 4-Fumarylacetoacetate. Reaction R03181. No gene is listed for this step.
Step 5: 4-Fumarylacetoacetate => Acetoacetate + Fumarate. Acetoacetate + Fumarate <=> 4-Fumarylacetoacetate + H2O (R01364, EC 3.7.1.2). Catalysed by fumarylacetoacetase: T261_4605.

## Catecholamine biosynthesis, tyrosine => dopamine => noradrenaline => adrenaline (module M00042, partly present)
Step 1: L-Tyrosine => 3,4-Dihydroxy-L-phenylalanine. L-Tyrosine + Oxygen <=> 3,4-Dihydroxy-L-phenylalanine + H2O (R00731, EC 1.14.18.1). Catalysed by tyrosinase: T261_8487, T261_0115.
Step 2: 3,4-Dihydroxy-L-phenylalanine => Dopamine. 3,4-Dihydroxy-L-phenylalanine <=> Dopamine + CO2 (R02080, EC 4.1.1.28). Catalysed by aromatic-L-amino-acid/L-tryptophan decarboxylase: T261_00732.
Step 3: Dopamine => L-Noradrenaline. Reaction R02535. No gene is listed for this step.
Step 4: L-Noradrenaline => L-Adrenaline. Reaction R02533. No gene is listed for this step.

## Further reactions
  5,6-Dihydroxyindole => Indole-5,6-quinone. 2 5,6-Dihydroxyindole + Oxygen <=> 2 Indole-5,6-quinone + 2 H2O (R04884, EC 1.14.18.1). Catalysed by tyrosinase: T261_8487, T261_0115.
  L-Tyrosine => Tyramine. L-Tyrosine <=> Tyramine + CO2 (R00736, EC 4.1.1.28). Catalysed by aromatic-L-amino-acid/L-tryptophan decarboxylase: T261_00732.
  Tyramine => 4-Hydroxyphenylacetaldehyde. Tyramine + H2O + Oxygen <=> 4-Hydroxyphenylacetaldehyde + Ammonia + Hydrogen peroxide (R02382, EC 1.4.3.21, 1.4.3.4). Catalysed by monoamine oxidase: T261_2118, T261_2120; primary-amine oxidase: T261_6537.
  Maleylpyruvate <=> 3-Fumarylpyruvate (R03868, EC 5.2.1.4). Catalysed by maleylpyruvate isomerase: T261_6679, T261_5637, T261_6217.
  L-Tyrosine => Dopaquinone. 3,4-Dihydroxy-L-phenylalanine + L-Tyrosine + Oxygen <=> Dopaquinone + 3,4-Dihydroxy-L-phenylalanine + H2O (R02078, EC 1.14.18.1). Catalysed by tyrosinase: T261_8487, T261_0115.
  Succinate semialdehyde => Succinate. Succinate semialdehyde + NAD+ + H2O <=> Succinate + NADH + H+ (R00713, EC 1.2.1.16). Catalysed by succinate-semialdehyde dehydrogenase / glutarate-semialdehyde dehydrogenase: T261_3302, T261_6959, T261_1138.
  Succinate semialdehyde => Succinate. Succinate semialdehyde + NADP+ + H2O <=> Succinate + NADPH + H+ (R00714, EC 1.2.1.16, 1.2.1.79). Catalysed by succinate-semialdehyde dehydrogenase / glutarate-semialdehyde dehydrogenase: T261_3302, T261_6959, T261_1138.
  Dopamine => 3,4-Dihydroxyphenylacetaldehyde. Dopamine + H2O + Oxygen <=> 3,4-Dihydroxyphenylacetaldehyde + Ammonia + Hydrogen peroxide (R04300, EC 1.4.3.21, 1.4.3.4). Catalysed by monoamine oxidase: T261_2118, T261_2120; primary-amine oxidase: T261_6537.
  3-Methoxytyramine => 3-Methoxy-4-hydroxyphenylacetaldehyde. 3-Methoxytyramine + H2O + Oxygen <=> 3-Methoxy-4-hydroxyphenylacetaldehyde + Hydrogen peroxide + Ammonia (R04890, EC 1.4.3.4). Catalysed by monoamine oxidase: T261_2118, T261_2120.
  L-Noradrenaline => 3,4-Dihydroxymandelaldehyde. L-Noradrenaline + H2O + Oxygen <=> 3,4-Dihydroxymandelaldehyde + Ammonia + Hydrogen peroxide (R02532, EC 1.4.3.4). Catalysed by monoamine oxidase: T261_2118, T261_2120.
  L-Normetanephrine => 3-Methoxy-4-hydroxyphenylglycolaldehyde. L-Normetanephrine + H2O + Oxygen <=> 3-Methoxy-4-hydroxyphenylglycolaldehyde + Ammonia + Hydrogen peroxide (R04893, EC 1.4.3.4). Catalysed by monoamine oxidase: T261_2118, T261_2120.
  L-Adrenaline => 3,4-Dihydroxymandelaldehyde. L-Adrenaline + H2O + Oxygen <=> 3,4-Dihydroxymandelaldehyde + Methylamine + Hydrogen peroxide (R02919, EC 1.4.3.4). Catalysed by monoamine oxidase: T261_2118, T261_2120.
  L-Metanephrine => 3-Methoxy-4-hydroxyphenylglycolaldehyde. L-Metanephrine + H2O + Oxygen <=> 3-Methoxy-4-hydroxyphenylglycolaldehyde + Hydrogen peroxide + Methylamine (R04894, EC 1.4.3.4). Catalysed by monoamine oxidase: T261_2118, T261_2120.
  3,4-Dihydroxyphenylethyleneglycol <=> 3,4-Dihydroxymandelaldehyde. 3,4-Dihydroxyphenylethyleneglycol + NAD+ <=> 3,4-Dihydroxymandelaldehyde + NADH + H+ (R04880, EC 1.1.1.1). Catalysed by S-(hydroxymethyl)glutathione dehydrogenase / alcohol dehydrogenase: T261_6505, T261_5785; alcohol dehydrogenase, propanol-preferring: T261_7419.
